One subsystem of ecModel_batch (Yeast-Species-GEMs, ec_Tetrapisispora_phaffii_GEM), a genome-scale metabolic model of Tetrapisispora phaffii: 12 reactions and 11 genes.

reaction | equation | compartment | EC | gene rule | PMID
acid phosphatase (secreted) | FMN + H2O -> phosphate + riboflavin | extracellular | 3.1.3.2 | PHO11 or PHO3 or PHO12 | -
GTP cyclohydrolase II | GTP + 3 H2O -> 2,5-diamino-4-hydroxy-6-(5-phosphoribosylamino)pyrimidine + diphosphate + formate + 2 H+ | cytoplasm | 3.5.4.25 | RIB1 | -
2,5-diamino-6-ribosylamino-4(3H)-pyrimidinone 5'-phosphate reductase (NADPH) | 2,5-diamino-4-hydroxy-6-(5-phosphoribosylamino)pyrimidine + H+ + NADPH -> 2,5-diamino-6-(5-phosphono)ribitylamino-4(3H)-pyrimidinone + NADP(+) | cytoplasm | 1.1.1.302 | RIB7 | -
2,5-diamino-6-ribitylamino-4(3H)-pyrimidinone 5'-phosphate deaminase | 2,5-diamino-6-(5-phosphono)ribitylamino-4(3H)-pyrimidinone + H+ + H2O -> 5-amino-6-(5-phosphoribitylamino)uracil + ammonium | cytoplasm | 3.5.4.26, 5.4.99.28 | RIB2 | -
riboflavin kinase | ATP + riboflavin -> ADP + FMN + H+ | mitochondrion | 2.7.1.26 | FMN1 | -
thiamin diphosphatase | 2 H2O + TDP -> H+ + 2 phosphate + thiamine | extracellular | 3.1.3.2 | PHO3 | -
thiamin phosphatase | H2O + TMP -> phosphate + thiamine | extracellular | 3.1.3.2 | PHO3 | -
3,4-dihydroxy-2-butanone-4-phosphate synthase (No1) | D-ribulose 5-phosphate + 3.9683e-05 prot_I2GZT4 -> 2-hydroxy-3-oxobutyl phosphate + formate + H+ | cytoplasm | - | RIB3 | -
riboflavin synthase (No1) | 2-hydroxy-3-oxobutyl phosphate + 5-amino-6-(D-ribitylamino)uracil + 0.003655 prot_I2H8L5 -> 6,7-dimethyl-8-(1-D-ribityl)lumazine + 2 H2O + phosphate | cytoplasm | - | RIB4 | -
riboflavin synthase | 2 6,7-dimethyl-8-(1-D-ribityl)lumazine -> 5-amino-6-(D-ribitylamino)uracil + riboflavin | cytoplasm | 2.5.1.9 | RIB5 | -
riboflavin kinase | ATP + riboflavin -> ADP + FMN + H+ | cytoplasm | 2.7.1.26 | FMN1 | -
FMN adenylyltransferase | ATP + FMN + H+ -> diphosphate + FAD | cytoplasm | 2.7.7.2 | FAD1 | -

Genes: RIB2, RIB7, PHO11, PHO3, PHO12, FAD1, RIB1, FMN1, RIB5, RIB3, RIB4

Subsystem: Riboflavin metabolism